Glutamate metabolism in Bifidobacterium coryneforme Bma6
Subsystem of AGORA2 Bifidobacterium coryneforme Bma6, a genome-scale metabolic model of Bifidobacterium coryneforme Bma6, version 2.01. It holds 5 reactions and 7 genes.

- D-Glutamate <=> L-glutamate in the cytosol. glutamate racemase (EC 5.1.1.3), encoded by Bifidobacterium_coryneforme_Bma6__.RAST.CDS.402.
- ATP + L-glutamate + Ammonium => ADP + L-glutamine + H+ + phosphate in the cytosol. Glutamine Synthetase (EC 6.3.1.2), encoded by Bifidobacterium_coryneforme_Bma6__.RAST.CDS.438 or Bifidobacterium_coryneforme_Bma6__.RAST.CDS.894.
- L-glutamine + H2O => L-glutamate + Ammonium in the cytosol. glutaminase (EC 1.4.1.13, 1.4.7.1, 3.5.1.2, 3.5.1.38, 4.3.3.6, 6.3.4.2, 6.3.5.2, 6.3.5.4, 6.3.5.5), encoded by Bifidobacterium_coryneforme_Bma6__.RAST.CDS.577.
- L-glutamate + H2O + NADP+ <=> 2-Oxoglutarate + H+ + NADPH + Ammonium in the cytosol. glutamate dehydrogenase (NADP) (EC 1.4.1.4), encoded by Bifidobacterium_coryneforme_Bma6__.RAST.CDS.1141.
- 2 L-glutamate + NADP+ <=> 2-Oxoglutarate + L-glutamine + H+ + NADPH in the cytosol. L-Glutamate:NADP+ oxidoreductase (transaminating) (EC 1.4.1.13), encoded by Bifidobacterium_coryneforme_Bma6__.RAST.CDS.727 and Bifidobacterium_coryneforme_Bma6__.RAST.CDS.728.

Genes: Bifidobacterium_coryneforme_Bma6__.RAST.CDS.438, Bifidobacterium_coryneforme_Bma6__.RAST.CDS.894, Bifidobacterium_coryneforme_Bma6__.RAST.CDS.1141, Bifidobacterium_coryneforme_Bma6__.RAST.CDS.577, Bifidobacterium_coryneforme_Bma6__.RAST.CDS.727, Bifidobacterium_coryneforme_Bma6__.RAST.CDS.728, Bifidobacterium_coryneforme_Bma6__.RAST.CDS.402